Organism: Tarenaya hassleriana
Source: MapMan bin assignment (PLAZA 5.0)

Genes assigned to this bin (1):
- THA.LOC104810466

MapMan bin: External stimuli response > light > UV-A/blue light > zeitlupe-mediated photoperception > regulator protein (GIGANTEA)
Identifier: 26.1.2.3.2
Parent bin: External stimuli response > light > UV-A/blue light > zeitlupe-mediated photoperception
